# Folate biosynthesis - Candidatus Thioglobus autotrophicus
KEGG pathway tho00790
Organism: Candidatus Thioglobus autotrophicus (Prokaryotes > Bacteria > other Gammaproteobacteria > Thioglobus)
Genes are placed on KEGG's reference pathway by orthology. The organism may not use every step.
Class: Metabolism > Metabolism of cofactors and vitamins

## PreQ1 biosynthesis, GTP => 7-Aminomethyl-7-deazaguanine (module M00988, complete in this genome)
Step 1: GTP => Formamidopyrimidine nucleoside triphosphate. GTP + H2O <=> Formamidopyrimidine nucleoside triphosphate (R00428, EC 3.5.4.16). Catalysed by GTP cyclohydrolase IB: SP60_01525.
Step 2: Formamidopyrimidine nucleoside triphosphate => 2,5-Diaminopyrimidine nucleoside triphosphate. Formamidopyrimidine nucleoside triphosphate + H2O <=> 2,5-Diaminopyrimidine nucleoside triphosphate + Formate (R05046, EC 3.5.4.16). Catalysed by GTP cyclohydrolase IB: SP60_01525.
Step 3: 2,5-Diaminopyrimidine nucleoside triphosphate <=> 2,5-Diamino-6-(5'-triphosphoryl-3',4'-trihydroxy-2'-oxopentyl)-amino-4-oxopyrimidine (R05048, EC 3.5.4.16). Catalysed by GTP cyclohydrolase IB: SP60_01525.
Step 4: 2,5-Diamino-6-(5'-triphosphoryl-3',4'-trihydroxy-2'-oxopentyl)-amino-4-oxopyrimidine => 7,8-Dihydroneopterin 3'-triphosphate. 7,8-Dihydroneopterin 3'-triphosphate + H2O <=> 2,5-Diamino-6-(5'-triphosphoryl-3',4'-trihydroxy-2'-oxopentyl)-amino-4-oxopyrimidine (R04639, EC 3.5.4.16). Catalysed by GTP cyclohydrolase IB: SP60_01525.
Step 5: 7,8-Dihydroneopterin 3'-triphosphate => 6-Carboxy-5,6,7,8-tetrahydropterin. 7,8-Dihydroneopterin 3'-triphosphate + H2O <=> 6-Carboxy-5,6,7,8-tetrahydropterin + Acetaldehyde + Triphosphate (R09959, EC 4.1.2.50). Catalysed by 6-pyruvoyltetrahydropterin/6-carboxytetrahydropterin synthase: SP60_01530.
Step 6: 6-Carboxy-5,6,7,8-tetrahydropterin => 7-Carboxy-7-carbaguanine. 6-Carboxy-5,6,7,8-tetrahydropterin <=> 7-Carboxy-7-carbaguanine + Ammonia (R10002, EC 4.3.99.3). Catalysed by 7-carboxy-7-deazaguanine synthase: SP60_00665.
Step 7: 7-Carboxy-7-carbaguanine => 7-Cyano-7-carbaguanine. 2 ATP + Ammonia + 7-Carboxy-7-carbaguanine <=> 2 AMP + 2 Diphosphate + 7-Cyano-7-carbaguanine (R09978, EC 6.3.4.20). Catalysed by 7-cyano-7-deazaguanine synthase: SP60_07845.
Step 8: 7-Cyano-7-carbaguanine => 7-Aminomethyl-7-carbaguanine. 7-Aminomethyl-7-carbaguanine + 2 NADP+ <=> 7-Cyano-7-carbaguanine + 2 NADPH + 2 H+ (R07605, EC 1.7.1.13). Catalysed by 7-cyano-7-deazaguanine reductase: SP60_00285.

## Molybdenum cofactor biosynthesis, GTP => molybdenum cofactor (module M00880, complete in this genome)
Step 1: GTP => (8S)-3',8-Cyclo-7,8-dihydroguanosine 5'-triphosphate. GTP + S-Adenosyl-L-methionine + Reduced acceptor <=> (8S)-3',8-Cyclo-7,8-dihydroguanosine 5'-triphosphate + 5'-Deoxyadenosine + L-Methionine + Acceptor (R09394, EC 4.1.99.22). Catalysed by GTP 3',8-cyclase: SP60_06805.
Step 2: (8S)-3',8-Cyclo-7,8-dihydroguanosine 5'-triphosphate => Precursor Z. (8S)-3',8-Cyclo-7,8-dihydroguanosine 5'-triphosphate + H2O <=> Precursor Z + Diphosphate (R11372, EC 4.6.1.17). Catalysed by cyclic pyranopterin monophosphate synthase: SP60_06810.
Step 3: Precursor Z => Molybdopterin. Precursor Z + 2 Thiocarboxy-[sulfur-carrier protein] <=> Molybdopterin + 2 Sulfur-carrier protein (R09395, EC 2.8.1.12). Catalysed by molybdopterin synthase catalytic subunit: SP60_06830.
Step 4: Molybdopterin => Adenylated molybdopterin. ATP + Molybdopterin <=> Diphosphate + Adenylated molybdopterin (R09726, EC 2.7.7.75). Catalysed by molybdopterin adenylyltransferase: SP60_06760.
Step 5: Adenylated molybdopterin => Molybdoenzyme molybdenum cofactor. Adenylated molybdopterin + Molybdate <=> Molybdoenzyme molybdenum cofactor + AMP + H2O (R09735, EC 2.10.1.1). Catalysed by molybdopterin molybdotransferase: SP60_06815.

## Tetrahydrofolate biosynthesis, GTP => THF (module M00126, partly present)
Step 1: GTP => Formamidopyrimidine nucleoside triphosphate. Reaction R00428 (SP60_01525), as in step 1 of module M00988.
Step 2: Formamidopyrimidine nucleoside triphosphate => 2,5-Diaminopyrimidine nucleoside triphosphate. Reaction R05046 (SP60_01525), as in step 2 of module M00988.
Step 3: 2,5-Diaminopyrimidine nucleoside triphosphate => 2,5-Diamino-6-(5'-triphosphoryl-3',4'-trihydroxy-2'-oxopentyl)-amino-4-oxopyrimidine. Reaction R05048 (SP60_01525), as in step 3 of module M00988.
Step 4: 2,5-Diamino-6-(5'-triphosphoryl-3',4'-trihydroxy-2'-oxopentyl)-amino-4-oxopyrimidine => 7,8-Dihydroneopterin 3'-triphosphate. Reaction R04639 (SP60_01525), as in step 4 of module M00988.
Step 5: 7,8-Dihydroneopterin 3'-triphosphate => Dihydroneopterin phosphate. Reaction R04638. No gene is listed for this step.
Step 6: Dihydroneopterin phosphate => 7,8-Dihydroneopterin. Reaction R04621. No gene is listed for this step.
Step 7: 7,8-Dihydroneopterin => 6-(Hydroxymethyl)-7,8-dihydropterin. 7,8-Dihydroneopterin <=> Glycolaldehyde + 6-(Hydroxymethyl)-7,8-dihydropterin (R03504, EC 4.1.2.25). Catalysed by 7,8-dihydroneopterin aldolase/epimerase/oxygenase: SP60_03080.
Step 8: 6-(Hydroxymethyl)-7,8-dihydropterin => 6-Hydroxymethyl-7,8-dihydropterin diphosphate. ATP + 6-(Hydroxymethyl)-7,8-dihydropterin <=> AMP + 6-Hydroxymethyl-7,8-dihydropterin diphosphate (R03503, EC 2.7.6.3). Catalysed by 2-amino-4-hydroxy-6-hydroxymethyldihydropteridine diphosphokinase: SP60_03075, SP60_00790.
Step 9: From the product of step 7: 6-(Hydroxymethyl)-7,8-dihydropterin => Dihydropteroate. 6-(Hydroxymethyl)-7,8-dihydropterin + 4-Aminobenzoate <=> Dihydropteroate + H2O (R03066, EC 2.5.1.15). Catalysed by dihydropteroate synthase: folP (SP60_05055).
Step 10: From the product of step 8: 6-Hydroxymethyl-7,8-dihydropterin diphosphate => Dihydropteroate. 6-Hydroxymethyl-7,8-dihydropterin diphosphate + 4-Aminobenzoate <=> Diphosphate + Dihydropteroate (R03067, EC 2.5.1.15). Catalysed by dihydropteroate synthase: folP.
Step 11: Dihydropteroate => Dihydrofolate. ATP + Dihydropteroate + L-Glutamate <=> ADP + Orthophosphate + Dihydrofolate (R02237, EC 6.3.2.12, 6.3.2.17). Catalysed by dihydrofolate synthase / folylpolyglutamate synthase: SP60_03420.
Step 12: Dihydrofolate <=> Tetrahydrofolate. Tetrahydrofolate + NAD+ <=> Dihydrofolate + NADH + H+ (R00936, EC 1.5.1.3). Catalysed by dihydrofolate reductase: SP60_03585. Alternatively: Tetrahydrofolate + NADP+ <=> Dihydrofolate + NADPH + H+ (R00939, EC 1.5.1.3). Catalysed by dihydrofolate reductase: SP60_03585.

## Further reactions
* GTP => 2,5-Diamino-6-(5-phospho-D-ribosylamino)pyrimidin-4(3H)-one. GTP + 4 H2O <=> Formate + 2,5-Diamino-6-(5-phospho-D-ribosylamino)pyrimidin-4(3H)-one + 2 Orthophosphate (R00425, EC 3.5.4.25). Catalysed by 3,4-dihydroxy 2-butanone 4-phosphate synthase / GTP cyclohydrolase II: SP60_00140.
* 7,8-Dihydroneopterin 3'-triphosphate => 6-Pyruvoyltetrahydropterin. 7,8-Dihydroneopterin 3'-triphosphate <=> 6-Pyruvoyltetrahydropterin + Triphosphate (R04286, EC 4.2.3.12). Catalysed by 6-pyruvoyltetrahydropterin/6-carboxytetrahydropterin synthase: SP60_01530.
* 7,8-Dihydroneopterin => 7,8-Dihydroxanthopterin. 7,8-Dihydroneopterin + Oxygen <=> 7,8-Dihydroxanthopterin + Formate + Glycolaldehyde (R11037, EC 1.13.11.81). Catalysed by 7,8-dihydroneopterin aldolase/epimerase/oxygenase: SP60_03080.
* 7,8-Dihydroneopterin <=> 7,8-Dihydromonapterin (R11073, EC 5.1.99.8). Catalysed by 7,8-dihydroneopterin aldolase/epimerase/oxygenase: SP60_03080.
* Dihydrofolate <=> Folate. Dihydrofolate + NAD+ <=> Folate + NADH + H+ (R02235, EC 1.5.1.3). Catalysed by dihydrofolate reductase: SP60_03585.
* Folate => Tetrahydrofolate. Tetrahydrofolate + 2 NAD+ <=> Folate + 2 NADH + 2 H+ (R00937, EC 1.5.1.3). Catalysed by dihydrofolate reductase: SP60_03585.
* Tetrahydrofolate <=> THF-L-glutamate. ATP + Tetrahydrofolate + L-Glutamate <=> ADP + Orthophosphate + THF-L-glutamate (R00942, EC 6.3.2.17). Catalysed by dihydrofolate synthase / folylpolyglutamate synthase: SP60_03420.
* Folate => Tetrahydrofolate. Tetrahydrofolate + 2 NADP+ <=> Folate + 2 NADPH + 2 H+ (R00940, EC 1.5.1.3). Catalysed by dihydrofolate reductase: SP60_03585.
* Dihydrofolate <=> Folate. Dihydrofolate + NADP+ <=> Folate + NADPH + H+ (R02236, EC 1.5.1.3). Catalysed by dihydrofolate reductase: SP60_03585.
* 4a-Hydroxytetrahydrobiopterin => Dihydrobiopterin. 4a-Hydroxytetrahydrobiopterin <=> Dihydrobiopterin + H2O (R04734, EC 4.2.1.96). Catalysed by 4a-hydroxytetrahydrobiopterin dehydratase: SP60_06225.
* 7,8-Dihydrobiopterin => Tetrahydrobiopterin. Tetrahydrobiopterin + NADP+ <=> 7,8-Dihydrobiopterin + NADPH + H+ (R11765, EC 1.5.1.3, 1.5.1.33). Catalysed by dihydrofolate reductase: SP60_03585; pteridine reductase: SP60_00555.
* Molybdoenzyme molybdenum cofactor => Guanylyl molybdenum cofactor. Molybdoenzyme molybdenum cofactor + GTP <=> Guanylyl molybdenum cofactor + Diphosphate (R11581, EC 2.7.7.77). Catalysed by molybdenum cofactor guanylyltransferase: SP60_06820.
* Biopterin => Tetrahydrobiopterin. Tetrahydrobiopterin + 2 NADP+ <=> Biopterin + 2 NADPH + 2 H+ (R01812, EC 1.5.1.33). Catalysed by pteridine reductase: SP60_00555.
* Biopterin => 7,8-Dihydrobiopterin. 7,8-Dihydrobiopterin + NADP+ <=> Biopterin + NADPH + H+ (R12644, EC 1.5.1.33). Catalysed by pteridine reductase: SP60_00555.
* Chorismate => 4-Amino-4-deoxychorismate. Chorismate + 2 L-Glutamine + H2O <=> 4-Amino-4-deoxychorismate + 2 L-Glutamate + Ammonia (R12939, EC 2.6.1.123). Catalysed by 4-amino-4-deoxychorismate synthase (2-amino-4-deoxychorismate-forming) component I: SP60_00010.
* THF-polyglutamate <=> THF-polyglutamate. ATP + THF-polyglutamate(n) + L-Glutamate <=> ADP + Orthophosphate + THF-polyglutamate(n+1) (R04241, EC 6.3.2.17). Catalysed by dihydrofolate synthase / folylpolyglutamate synthase: SP60_03420.

## Modules complete in this genome
* Molybdenum cofactor biosynthesis, GTP => molybdenum cofactor (M00880)
* PreQ1 biosynthesis, GTP => 7-Aminomethyl-7-deazaguanine (M00988)
